Araha.2933s0002 targets
Arabidopsis halleri, PlantRegMap

Method: promoter scan with the factor's binding motif, no further support

Genes with the motif in their promoter (482):
Araha.0018s0017, Araha.0018s0018, Araha.0253s0003, Araha.0253s0009, Araha.0306s0001, Araha.0306s0005, Araha.0363s0005, Araha.0363s0006, Araha.0407s0002, Araha.0408s0004, Araha.0437s0005, Araha.0464s0002, Araha.0490s0002, Araha.0510s0003, Araha.0525s0009, Araha.0529s0001, Araha.0550s0041, Araha.0632s0029, Araha.0632s0030, Araha.0643s0001, Araha.0689s0010, Araha.0689s0011, Araha.0764s0004, Araha.0776s0003, Araha.0783s0018,
Araha.0838s0016, Araha.0859s0002, Araha.10135s0004, Araha.10230s0002, Araha.10283s0004, Araha.10294s0003, Araha.10415s0002, Araha.10425s0002, Araha.10433s0001, Araha.10564s0007, Araha.10572s0011, Araha.10643s0006, Araha.10683s0006, Araha.10772s0007, Araha.10772s0008, Araha.10817s0004, Araha.1084s0006, Araha.1084s0007, Araha.1084s0010, Araha.10862s0010, Araha.10959s0002, Araha.10976s0017, Araha.11024s0005, Araha.11100s0005, Araha.11126s0014,
Araha.1138s0018, Araha.1140s0003, Araha.1146s0009, Araha.1149s0001, Araha.11500s0001, Araha.1155s0002, Araha.11584s0001, Araha.1159s0007, Araha.11630s0012, Araha.11715s0002, Araha.11745s0003, Araha.12053s0004, Araha.12093s0003, Araha.1212s0003, Araha.1212s0006, Araha.12146s0002, Araha.12146s0003, Araha.12168s0005, Araha.12210s0014, Araha.12281s0007, Araha.12285s0011, Araha.12291s0006, Araha.12291s0008, Araha.12450s0006, Araha.1252s0011,
Araha.1252s0013, Araha.12533s0001, Araha.12632s0009, Araha.12798s0007, Araha.12798s0019, Araha.1295s0009, Araha.13184s0012, Araha.1323s0004, Araha.1323s0005, Araha.13311s0001, Araha.13428s0002, Araha.13465s0004, Araha.13527s0001, Araha.13599s0001, Araha.13706s0002, Araha.1373s0009, Araha.13924s0004, Araha.13949s0008, Araha.13956s0004, Araha.13956s0005, Araha.14034s0001, Araha.1407s0005, Araha.1407s0009, Araha.1407s0012, Araha.1407s0048,
Araha.1408s0001, Araha.1412s0009, Araha.14221s0003, Araha.1435s0013, Araha.14397s0005, Araha.14402s0001, Araha.14454s0001, Araha.1445s0002, Araha.14473s0008, Araha.14554s0001, Araha.14705s0002, Araha.14794s0001, Araha.14813s0015, Araha.1483s0003, Araha.14871s0002, Araha.14948s0001, Araha.1503s0012, Araha.15205s0001, Araha.15421s0001, Araha.1545s0001, Araha.15521s0004, Araha.15521s0005, Araha.15521s0013, Araha.15521s0020, Araha.15651s0001,
Araha.15729s0001, Araha.1578s0019, Araha.15805s0008, Araha.15805s0009, Araha.15831s0002, Araha.15831s0006, Araha.16094s0001, Araha.1610s0030, Araha.1612s0003, Araha.1612s0011, Araha.1634s0003, Araha.16461s0002, Araha.1657s0011, Araha.16709s0001, Araha.16775s0001, Araha.16804s0004, Araha.1682s0007, Araha.1696s0003, Araha.17006s0007, Araha.17083s0003, Araha.1713s0003, Araha.17228s0001, Araha.17370s0001, Araha.17508s0003, Araha.17510s0004,
Araha.17802s0001, Araha.17825s0001, Araha.17825s0009, Araha.17879s0001, Araha.18004s0001, Araha.18229s0006, Araha.1826s0001, Araha.18293s0001, Araha.1835s0014, Araha.18459s0010, Araha.18459s0011, Araha.1853s0011, Araha.1854s0008, Araha.18623s0001, Araha.18658s0002, Araha.18811s0001, Araha.18811s0002, Araha.1898s0005, Araha.1904s0001, Araha.1906s0011, Araha.1906s0013, Araha.1906s0019, Araha.1906s0020, Araha.19157s0014, Araha.19199s0002,
Araha.19221s0001, Araha.19321s0007, Araha.19321s0008, Araha.19411s0001, Araha.19449s0014, Araha.1946s0006, Araha.19679s0001, Araha.1971s0013, Araha.19829s0004, Araha.19845s0001, Araha.19926s0007, Araha.19926s0008, Araha.2031s0004, Araha.20402s0002, Araha.20405s0005, Araha.20560s0012, Araha.20560s0013, Araha.20637s0001, Araha.20926s0004, Araha.2099s0010, Araha.21185s0007, Araha.2124s0007, Araha.21266s0001, Araha.21343s0001, Araha.2152s0036,
Araha.2163s0003, Araha.2177s0019, Araha.2190s0007, Araha.2210s0003, Araha.2210s0008, Araha.22350s0001, Araha.22556s0009, Araha.22585s0002, Araha.2258s0002, Araha.22999s0007, Araha.2310s0012, Araha.2310s0013, Araha.2321s0007, Araha.23599s0004, Araha.24337s0006, Araha.24506s0007, Araha.24506s0008, Araha.24635s0004, Araha.2479s0001, Araha.2490s0004, Araha.24952s0003, Araha.2511s0001, Araha.25145s0004, Araha.25182s0008, Araha.2521s0008,
Araha.25436s0004, Araha.25491s0001, Araha.25676s0010, Araha.2584s0011, Araha.25971s0003, Araha.2597s0006, Araha.2597s0007, Araha.26158s0001, Araha.26260s0002, Araha.26347s0003, Araha.26539s0001, Araha.26667s0006, Araha.26667s0007, Araha.2668s0001, Araha.2668s0003, Araha.26778s0004, Araha.26778s0005, Araha.2699s0017, Araha.27097s0002, Araha.27196s0002, Araha.2755s0003, Araha.2769s0010, Araha.2773s0023, Araha.27797s0003, Araha.27810s0004,
Araha.27964s0001, Araha.27966s0002, Araha.2816s0005, Araha.28434s0003, Araha.2866s0001, Araha.28802s0002, Araha.28926s0004, Araha.2912s0003, Araha.29161s0001, Araha.2933s0006, Araha.2933s0007, Araha.29348s0001, Araha.29796s0002, Araha.29818s0001, Araha.30177s0014, Araha.30285s0001, Araha.3034s0032, Araha.3034s0044, Araha.30365s0003, Araha.30759s0004, Araha.3091s0013, Araha.3093s0024, Araha.31279s0004, Araha.31279s0005, Araha.3147s0003,
Araha.31626s0001, Araha.31655s0001, Araha.31673s0004, Araha.31737s0005, Araha.3179s0005, Araha.3205s0015, Araha.32379s0003, Araha.32519s0002, Araha.32691s0004, Araha.32691s0005, Araha.32701s0002, Araha.32749s0001, Araha.32801s0001, Araha.32835s0001, Araha.3284s0017, Araha.3287s0015, Araha.33007s0001, Araha.33322s0001, Araha.33366s0004, Araha.33392s0002, Araha.3358s0003, Araha.3358s0007, Araha.3362s0053, Araha.33712s0001, Araha.33985s0005,
Araha.33992s0003, Araha.3403s0021, Araha.34230s0006, Araha.3451s0011, Araha.3455s0009, Araha.3455s0010, Araha.35043s0002, Araha.35607s0005, Araha.35694s0001, Araha.3597s0003, Araha.36143s0002, Araha.36252s0001, Araha.3633s0004, Araha.36739s0001, Araha.3685s0002, Araha.3691s0001, Araha.3727s0001, Araha.3780s0003, Araha.37876s0004, Araha.38372s0007, Araha.3842s0010, Araha.38519s0001, Araha.3868s0019, Araha.38841s0001, Araha.38982s0001,
Araha.3950s0001, Araha.3950s0002, Araha.3975s0002, Araha.3975s0004, Araha.3975s0005, Araha.4005s0004, Araha.4051s0001, Araha.40638s0001, Araha.40693s0001, Araha.4092s0017, Araha.41631s0001, Araha.41952s0002, Araha.4197s0005, Araha.42074s0001, Araha.42074s0002, Araha.4221s0004, Araha.42864s0002, Araha.4309s0003, Araha.4309s0016, Araha.43359s0001, Araha.43376s0001, Araha.43502s0001, Araha.4352s0003, Araha.4353s0012, Araha.43546s0002,
Araha.43843s0003, Araha.43982s0007, Araha.4433s0012, Araha.4439s0003, Araha.44660s0002, Araha.44660s0003, Araha.44968s0001, Araha.4507s0009, Araha.4507s0010, Araha.4543s0006, Araha.4566s0001, Araha.46337s0001, Araha.46353s0001, Araha.4647s0001, Araha.46532s0001, Araha.4673s0002, Araha.4706s0012, Araha.4706s0016, Araha.4706s0032, Araha.4736s0007, Araha.4747s0004, Araha.4747s0005, Araha.4765s0002, Araha.48127s0001, Araha.4848s0004,
Araha.4890s0005, Araha.4917s0001, Araha.49920s0001, Araha.4996s0014, Araha.4996s0015, Araha.5004s0007, Araha.5020s0010, Araha.5052s0015, Araha.5052s0033, Araha.51704s0003, Araha.51711s0001, Araha.5344s0001, Araha.5354s0010, Araha.5366s0002, Araha.5366s0008, Araha.5436s0001, Araha.54754s0002, Araha.54902s0001, Araha.5509s0006, Araha.55270s0001, Araha.5540s0012, Araha.56193s0001, Araha.56299s0001, Araha.56374s0002, Araha.5658s0012,
Araha.57288s0004, Araha.57496s0003, Araha.57632s0005, Araha.5826s0008, Araha.5826s0009, Araha.58716s0001, Araha.5903s0003, Araha.5927s0002, Araha.59529s0001, Araha.60104s0001, Araha.61402s0001, Araha.61708s0001, Araha.61722s0001, Araha.6174s0014, Araha.6174s0031, Araha.62027s0001, Araha.63572s0003, Araha.64645s0001, Araha.65170s0007, Araha.6547s0002, Araha.65784s0001, Araha.6604s0007, Araha.6604s0008, Araha.6606s0002, Araha.66529s0001,
Araha.6740s0003, Araha.6774s0002, Araha.67904s0002, Araha.6832s0002, Araha.6832s0003, Araha.6873s0005, Araha.68811s0002, Araha.69061s0002, Araha.6954s0002, Araha.7024s0009, Araha.71503s0001, Araha.7188s0001, Araha.71984s0001, Araha.72004s0001, Araha.72070s0001, Araha.7208s0001, Araha.7254s0013, Araha.7389s0006, Araha.7406s0026, Araha.7505s0004, Araha.7513s0009, Araha.7612s0020, Araha.7691s0001, Araha.7719s0001, Araha.7805s0008,
Araha.7805s0009, Araha.7834s0017, Araha.7846s0006, Araha.7904s0017, Araha.7904s0018, Araha.7998s0001, Araha.8008s0004, Araha.8008s0006, Araha.8092s0015, Araha.8092s0016, Araha.8095s0003, Araha.8490s0005, Araha.8614s0009, Araha.8689s0013, Araha.8729s0001, Araha.8855s0009, Araha.8919s0003, Araha.8919s0004, Araha.9126s0002, Araha.9128s0002, Araha.9216s0002, Araha.9299s0002, Araha.9375s0005, Araha.9462s0006, Araha.9462s0010,
Araha.9569s0005, Araha.9581s0005, Araha.9736s0001, Araha.9823s0001, Araha.9897s0002, Araha.9900s0001, Araha.9974s0001
